# Coenzyme metabolism > biotin biosynthesis > 7-keto-8-aminopelargonic acid (KAPA) synthase

Organism: Trochodendron aralioides
Source: MapMan bin assignment (PLAZA 5.0)

Genes assigned to this bin (1):
- TAR375G0145

Identifier: 7.6.1
Parent bin: Coenzyme metabolism > biotin biosynthesis
